Organism: Oleiagrimonas citrea. Proteins placed by automatic annotation (unreviewed entries).

Sub-pathway: L-serine from 3-phospho-D-glycerate
Step 1 of 3: phosphoglycerate dehydrogenase (EC 1.1.1.95); 2-oxoglutarate reductase (EC 1.1.1.399). Genes: serA (HF690_03610, A0A846ZKH4)
  (2R)-3-phosphoglycerate + NAD(+) = 3-phosphooxypyruvate + NADH + H(+) [RHEA:12641]
  (R)-2-hydroxyglutarate + NAD(+) = 2-oxoglutarate + NADH + H(+) [RHEA:49612]
Step 2 of 3: phosphoserine transaminase (EC 2.6.1.52). Genes: serC (HF690_09735, A0A846ZNY9)
  O-phospho-L-serine + 2-oxoglutarate = 3-phosphooxypyruvate + L-glutamate [RHEA:14329]
  4-(phosphooxy)-L-threonine + 2-oxoglutarate = (R)-3-hydroxy-2-oxo-4-phosphooxybutanoate + L-glutamate [RHEA:16573]

Pathway: L-serine biosynthesis (amino-acid biosynthesis) in Oleiagrimonas citrea.
